Glycosaminoglycan degradation - Apteryx mantelli mantelli (North Island brown kiwi)
KEGG pathway aam00531
Organism: Apteryx mantelli mantelli (North Island brown kiwi) (Eukaryotes > Animals > Birds > Palaeognathae)
Projected from a reference pathway through KEGG orthologs, so not all of it need apply to this organism.
Class: Metabolism > Glycan biosynthesis and metabolism

Heparan sulfate degradation (module M00078, complete in this genome)
(1) Heparan sulfate <=> (GlcA)2 (GlcN)1 (GlcNAc)1 (LIdoA)1 (S)4. Heparan sulfate + H2O <=> Heparan sulfate + G13034 (R07811, EC 3.2.1.166, 3.2.1.-). Catalysed by heparanase: HPSE (106494822); heparanase 2: HPSE2 (106494693).
(2) (GlcA)2 (GlcN)1 (GlcNAc)1 (LIdoA)1 (S)4 => (GlcA)2 (GlcN)1 (GlcNAc)1 (LIdoA)1 (S)3. G13034 + H2O <=> G13035 + Sulfate (R07812, EC 3.1.6.13). Catalysed by iduronate 2-sulfatase: IDS (106487578).
(3) (GlcA)2 (GlcN)1 (GlcNAc)1 (LIdoA)1 (S)3 => (GlcA)2 (GlcN)1 (GlcNAc)1 (S)3. G13035 + H2O <=> G13036 + L-Iduronic acid (R07813, EC 3.2.1.76). Catalysed by L-iduronidase: IDUA (106482506).
(4) (GlcA)2 (GlcN)1 (GlcNAc)1 (S)3 => (GlcA)2 (GlcN)1 (GlcNAc)1 (S)2. G13036 + H2O <=> G13037 + Sulfate (R07814, EC 3.10.1.1). Catalysed by N-sulfoglucosamine sulfohydrolase: 106484733, SGSH (106485998).
(5) (GlcA)2 (GlcN)1 (GlcNAc)1 (S)2 => (GlcA)2 (GlcNAc)2 (S)2. Acetyl-CoA + G13037 <=> CoA + G13038 (R07815, EC 2.3.1.78). Catalysed by heparan-alpha-glucosaminide N-acetyltransferase: HGSNAT (106484356).
(6) (GlcA)2 (GlcNAc)2 (S)2 => (GlcA)2 (GlcNAc)1 (S)2. G13038 + H2O <=> G13039 + N-Acetyl-D-glucosamine (R07816, EC 3.2.1.50). Catalysed by alpha-N-acetylglucosaminidase: NAGLU (106491087).
(7) (GlcA)2 (GlcNAc)1 (S)2 => (GlcA)2 (GlcNAc)1 (S)1. Reaction R07817. No gene is listed for this step.
(8) (GlcA)2 (GlcNAc)1 (S)1 => (GlcA)1 (GlcNAc)1 (S)1. G13040 + H2O <=> G09660 + D-Glucuronate (R07818, EC 3.2.1.31). Catalysed by beta-glucuronidase: GUSB (106495347).
(9) (GlcA)1 (GlcNAc)1 (S)1 => (GlcA)1 (GlcNAc)1. G09660 + H2O <=> G02632 + Sulfate (R07819, EC 3.1.6.14). Catalysed by N-acetylglucosamine-6-sulfatase: GNS (106488739).

Keratan sulfate degradation (module M00079, complete in this genome)
(1) Keratan sulfate => (Gal)2 (GlcNAc)2 (S)3. Reaction R07805. No gene is listed for this step.
(2) (Gal)2 (GlcNAc)2 (S)3 => (Gal)2 (GlcNAc)2 (S)2. G01945 + H2O <=> G01977 + Sulfate (R07806, EC 3.1.6.4). Catalysed by N-acetylgalactosamine-6-sulfatase: GALNS (106491425).
(3) (Gal)2 (GlcNAc)2 (S)2 => (Gal)1 (GlcNAc)2 (S)2. G01977 + H2O <=> G13073 + D-Galactose (R07807, EC 3.2.1.23). Catalysed by beta-galactosidase: GLB1 (106488991).
(4) (Gal)1 (GlcNAc)2 (S)2 => (Gal)1 (GlcNAc)2 (S)1. G13073 + H2O <=> G13074 + Sulfate (R07808, EC 3.1.6.14). Catalysed by N-acetylglucosamine-6-sulfatase: GNS.
(5) (Gal)1 (GlcNAc)2 (S)1 => (Gal)1 (GlcNAc)1 (S)1. G13074 + H2O <=> G01391 + N-Acetyl-D-glucosamine (R07809, EC 3.2.1.52). Catalysed by hexosaminidase: HEXA (106486111), 106496006.
Alternative to steps 4-5: (Gal)1 (GlcNAc)2 (S)2 => (Gal)1 (GlcNAc)1 (S)1. G13073 + H2O <=> G01391 + N-Acetyl-D-glucosamine 6-sulfate (R07810, EC 3.2.1.52). Catalysed by hexosaminidase: HEXA, 106496006.

Dermatan sulfate degradation (module M00076, complete in this genome)
(1) Dermatan sulfate => (GalNAc)2 (GlcA)1 (LIdoA)1 (S)3. Reaction R07820. No gene is listed for this step.
(2) (GalNAc)2 (GlcA)1 (LIdoA)1 (S)3 => (GalNAc)2 (GlcA)1 (LIdoA)1 (S)2. G13041 + H2O <=> G13042 + Sulfate (R07821, EC 3.1.6.13). Catalysed by iduronate 2-sulfatase: IDS.
(3) (GalNAc)2 (GlcA)1 (LIdoA)1 (S)2 => (GalNAc)2 (GlcA)1 (S)2. G13042 + H2O <=> G12336 + L-Iduronic acid (R07822, EC 3.2.1.76). Catalysed by L-iduronidase: IDUA.
(4) (GalNAc)2 (GlcA)1 (S)2 => (GalNAc)2 (GlcA)1 (S)1. G12336 + H2O <=> G13043 + Sulfate (R07823, EC 3.1.6.12). Catalysed by arylsulfatase B: 106487821.
(5) (GalNAc)2 (GlcA)1 (S)1 => DWA-2. G13043 + H2O <=> DWA-2 + N-Acetylgalactosamine (R07824, EC 3.2.1.35). Catalysed by hyaluronoglucosaminidase: 106487046, HYAL4 (106495897), 106495899, 106495911, HYAL2 (106485952), HYAL1 (106485966), HYAL3 (106495129).

Further reactions
(GalNAc)2 (GlcA)1 (S)2 => DWA-2. G12336 + H2O <=> DWA-2 + N-Acetylgalactosamine 4-sulfate (R07825, EC 3.2.1.35). Catalysed by hyaluronoglucosaminidase: 106487046, HYAL4, 106495899, 106495911, HYAL2, HYAL1, HYAL3.
Hyaluronic acid => (GlcA)2 (GlcNAc)2. Hyaluronic acid + H2O <=> Hyaluronic acid + G00526 (R10905, EC 3.2.1.35). Catalysed by hyaluronoglucosaminidase: 106487046, HYAL4, 106495899, 106495911, HYAL2, HYAL1, HYAL3.
(GlcA)2 (GlcNAc)2 => (GlcA)1 (GlcNAc)2. G00526 + H2O <=> G00711 + D-Glucuronate (R10830, EC 3.2.1.31). Catalysed by beta-glucuronidase: GUSB.

Modules complete in this genome
Dermatan sulfate degradation (M00076)
Chondroitin sulfate degradation (M00077)
Heparan sulfate degradation (M00078)
Keratan sulfate degradation (M00079)
